MapMan bin: Protein biosynthesis > organelle machinery > plastidial ribosome > small ribosomal subunit proteome
Species: Lonicera japonica
Database: MapMan bin assignment (PLAZA 5.0)
Identifier: 17.7.2.2
Parent bin: Protein biosynthesis > organelle machinery > plastidial ribosome
Child terms with annotated genes: Protein biosynthesis > organelle machinery > plastidial ribosome > small ribosomal subunit proteome > component psRPS1 (1); Protein biosynthesis > organelle machinery > plastidial ribosome > small ribosomal subunit proteome > component psRPS10 (1); Protein biosynthesis > organelle machinery > plastidial ribosome > small ribosomal subunit proteome > component psRPS11 (3); Protein biosynthesis > organelle machinery > plastidial ribosome > small ribosomal subunit proteome > component psRPS13 or mtRPS13 (1); Protein biosynthesis > organelle machinery > plastidial ribosome > small ribosomal subunit proteome > component psRPS17 (1); Protein biosynthesis > organelle machinery > plastidial ribosome > small ribosomal subunit proteome > component psRPS18 (2); Protein biosynthesis > organelle machinery > plastidial ribosome > small ribosomal subunit proteome > component psRPS2 (1); Protein biosynthesis > organelle machinery > plastidial ribosome > small ribosomal subunit proteome > component psRPS20 (1); Protein biosynthesis > organelle machinery > plastidial ribosome > small ribosomal subunit proteome > component psRPS21 or mtRPS21 (2); Protein biosynthesis > organelle machinery > plastidial ribosome > small ribosomal subunit proteome > component psPSRP2 (1); Protein biosynthesis > organelle machinery > plastidial ribosome > small ribosomal subunit proteome > component psPSRP3 (2); Protein biosynthesis > organelle machinery > plastidial ribosome > small ribosomal subunit proteome > component psRPS4 (2); Protein biosynthesis > organelle machinery > plastidial ribosome > small ribosomal subunit proteome > component psRPS5 (1); Protein biosynthesis > organelle machinery > plastidial ribosome > small ribosomal subunit proteome > component psRPS6 (2); Protein biosynthesis > organelle machinery > plastidial ribosome > small ribosomal subunit proteome > component psRPS9 (1)

Protein biosynthesis > organelle machinery > plastidial ribosome > small ribosomal subunit proteome > component psRPS1 (1):
Lj3A836T25

Protein biosynthesis > organelle machinery > plastidial ribosome > small ribosomal subunit proteome > component psRPS10 (1):
Lj1P888T30

Protein biosynthesis > organelle machinery > plastidial ribosome > small ribosomal subunit proteome > component psRPS11 (3):
- Lj2C1239T1
- Lj2C1237T33
- Lju5009C0T12

Protein biosynthesis > organelle machinery > plastidial ribosome > small ribosomal subunit proteome > component psRPS13 or mtRPS13 (1):
Lj7A308T12

Protein biosynthesis > organelle machinery > plastidial ribosome > small ribosomal subunit proteome > component psRPS17 (1):
- Lj5C58T14

Protein biosynthesis > organelle machinery > plastidial ribosome > small ribosomal subunit proteome > component psRPS18 (2):
Lj2P1239T137 Lj2P1237T61

Protein biosynthesis > organelle machinery > plastidial ribosome > small ribosomal subunit proteome > component psRPS2 (1):
Lj2P1239T112

Protein biosynthesis > organelle machinery > plastidial ribosome > small ribosomal subunit proteome > component psRPS20 (1):
- Lj8A154T77

Protein biosynthesis > organelle machinery > plastidial ribosome > small ribosomal subunit proteome > component psRPS21 or mtRPS21 (2):
Lj5C100G11, Lju41C52T19

Protein biosynthesis > organelle machinery > plastidial ribosome > small ribosomal subunit proteome > component psPSRP2 (1):
Lj9A628T63

Protein biosynthesis > organelle machinery > plastidial ribosome > small ribosomal subunit proteome > component psPSRP3 (2):
- Lj3P1017T47
- Lj4P194T26

Protein biosynthesis > organelle machinery > plastidial ribosome > small ribosomal subunit proteome > component psRPS4 (2):
- Lj2P1239T179
- Lj2P1237T91

Protein biosynthesis > organelle machinery > plastidial ribosome > small ribosomal subunit proteome > component psRPS5 (1):
- Lj2A290T34

Protein biosynthesis > organelle machinery > plastidial ribosome > small ribosomal subunit proteome > component psRPS6 (2):
Lj2A163T69, Lj8A204G63

Protein biosynthesis > organelle machinery > plastidial ribosome > small ribosomal subunit proteome > component psRPS9 (1):
- Lj4A46G95
